AGORA2 Enterococcus cecorum DSM 20682: Glycolysis/gluconeogenesis
Organism: Enterococcus cecorum DSM 20682
30 reactions and 51 genes.

1. 6-phospho-beta-glucosidase (6PHBG), EC 3.2.1.86
   H2O + Salicin 6-phosphate => 2-(Hydroxymethyl)phenol + D-Glucose 6-phosphate  (cytosol)
   Genes: g.29600.CDS.822 or g.29600.CDS.583 or g.29600.CDS.41 or g.29600.CDS.61 or g.29600.CDS.313 or g.29600.CDS.853 or g.29600.CDS.246 or g.29600.CDS.1888 or g.29600.CDS.633 or g.29600.CDS.1771

2. alpha-D-Glucose 6-phosphate ketol-isomerase (G6PI), EC 5.3.1.9
   D-Glucose 6-phosphate <=> beta-D-glucose 6-phosphate  (cytosol)
   Genes: g.29600.CDS.1643

3. beta-D-Glucose 6-phosphate ketol-isomerase (G6PI3), EC 5.3.1.9
   beta-D-glucose 6-phosphate <=> D-Fructose 6-phosphate  (cytosol)
   Genes: g.29600.CDS.1643

4. Phosphofructokinase (PFK), EC 2.7.1.11
   ATP + D-Fructose 6-phosphate => ADP + D-Fructose 1,6-bisphosphate + H+  (cytosol)
   Genes: 1121864.4.1151_22.peg

5. Fructose-Bisphosphate Aldolase (FBA), EC 4.1.2.13
   D-Fructose 1,6-bisphosphate <=> Dihydroxyacetone phosphate + Glyceraldehyde 3-phosphate  (cytosol)
   Genes: 1121864.4.1571_5.peg

6. Triose-Phosphate Isomerase (TPI), EC 5.3.1.1
   Dihydroxyacetone phosphate <=> Glyceraldehyde 3-phosphate  (cytosol)
   Genes: 1121864.4.1667_45.peg

7. Glyceraldehyde-3-Phosphate Dehydrogenase (GAPD), EC 1.2.1.12, 1.2.1.59
   Glyceraldehyde 3-phosphate + NAD+ + phosphate <=> 3-Phospho-D-glyceroyl phosphate + H+ + NADH  (cytosol)
   Genes: 1121864.4.1665_11.peg

8. Diphosphoglyceromutase (DPGM), EC 5.4.2.4
   3-Phospho-D-glyceroyl phosphate <=> 2,3-bisphosphonato-D-glycerate(5-) + H+  (cytosol)
   Genes: g.29600.CDS.1495

9. Phosphoglycerate Kinase (PGK), EC 2.7.2.3
   3-Phospho-D-glycerate + ATP <=> 3-Phospho-D-glyceroyl phosphate + ADP  (cytosol)
   Genes: 1121864.4.1666_30.peg

10. Fructose-Bisphosphatase (FBP), EC 3.1.3.11
   D-Fructose 1,6-bisphosphate + H2O => D-Fructose 6-phosphate + phosphate  (cytosol)
   Genes: 1121864.4.430_9.peg

11. Glucose-6-Phosphate Isomerase (PGI), EC 5.3.1.9
   D-Glucose 6-phosphate <=> D-Fructose 6-phosphate  (cytosol)
   Genes: 1121864.4.1139_27.peg

12. phosphoglucomutase (PGMT2), EC 5.4.2.2
   beta D-Glucose 1-phosphate <=> beta-D-glucose 6-phosphate  (cytosol)
   Genes: (g.29600.CDS.402 or g.29600.CDS.831) or (g.29600.CDS.831 or g.29600.CDS.402)

13. Phosphoglucomutase (PGMT), EC 5.4.2.2, 5.4.2.5, 5.4.2.8
   D-Glucose 1-phosphate <=> D-Glucose 6-phosphate  (cytosol)
   Genes: g.29600.CDS.1581 or (g.29600.CDS.402 or g.29600.CDS.831)

14. Salicin 6 phosphate glucohydrolase (6PHBG2), EC 3.2.1.86
   H2O + Salicin 6-phosphate => 2-(Hydroxymethyl)phenol + beta-D-glucose 6-phosphate  (cytosol)
   Genes: (g.29600.CDS.633 or g.29600.CDS.1888 or g.29600.CDS.246 or g.29600.CDS.853 or g.29600.CDS.1771 or g.29600.CDS.61 or g.29600.CDS.313 or g.29600.CDS.41 or g.29600.CDS.583 or g.29600.CDS.822) or (g.29600.CDS.41 or g.29600.CDS.822 or g.29600.CDS.583 or g.29600.CDS.313 or g.29600.CDS.61 or g.29600.CDS.853 or g.29600.CDS.633 or g.29600.CDS.1888 or g.29600.CDS.246 or g.29600.CDS.1771)

15. Arbutin 6-phosphate glucohydrolase (AB6PGH), EC 3.2.1.86
   Arbutin 6-phosphate + H2O => D-Glucose 6-phosphate + Hydroquinone  (cytosol)
   Genes: g.29600.CDS.1888 or g.29600.CDS.633 or g.29600.CDS.246 or g.29600.CDS.853 or g.29600.CDS.1771 or g.29600.CDS.313 or g.29600.CDS.61 or g.29600.CDS.41 or g.29600.CDS.583 or g.29600.CDS.822

16. Arbutin 6-phosphate glucohydrolase (AB6PGH2), EC 3.2.1.86
   Arbutin 6-phosphate + H2O => beta-D-glucose 6-phosphate + Hydroquinone  (cytosol)
   Genes: (g.29600.CDS.313 or g.29600.CDS.61 or g.29600.CDS.41 or g.29600.CDS.822 or g.29600.CDS.583 or g.29600.CDS.633 or g.29600.CDS.1888 or g.29600.CDS.246 or g.29600.CDS.853 or g.29600.CDS.1771) or (g.29600.CDS.1771 or g.29600.CDS.246 or g.29600.CDS.1888 or g.29600.CDS.633 or g.29600.CDS.853 or g.29600.CDS.313 or g.29600.CDS.61 or g.29600.CDS.822 or g.29600.CDS.583 or g.29600.CDS.41)

17. alcohol dehydrogenase (ethanol) (ALCD2x), EC 1.1.1.1, 1.1.1.71
   Ethanol + NAD+ <=> Acetaldehyde + H+ + NADH  (cytosol)
   Genes: (g.29600.CDS.1930 or g.29600.CDS.1850) or (g.29600.CDS.1850 or g.29600.CDS.1930)

18. 6-phospho-beta-glucosidase (BGLA1), EC 3.2.1.86
   6-Phospho-beta-D-glucosyl-(1,4)-D-glucose + H2O => D-Glucose 6-phosphate + D-glucose  (cytosol)
   Genes: (g.29600.CDS.41 or g.29600.CDS.583 or g.29600.CDS.822 or g.29600.CDS.313 or g.29600.CDS.61 or g.29600.CDS.1771 or g.29600.CDS.853 or g.29600.CDS.633 or g.29600.CDS.1888 or g.29600.CDS.246) or (g.29600.CDS.583 or g.29600.CDS.822 or g.29600.CDS.41 or g.29600.CDS.61 or g.29600.CDS.313 or g.29600.CDS.1771 or g.29600.CDS.853 or g.29600.CDS.246 or g.29600.CDS.1888 or g.29600.CDS.633)

19. aldose 1-epimerase (glucose), reversible (GALM1r), EC 5.1.3.3
   beta D-glucose <=> D-glucose  (cytosol)
   Genes: g.29600.CDS.1140 or g.29600.CDS.1511

20. Hexokinase (D-Glucose:ATP) (HEX1), EC 2.7.1.1, 2.7.1.2
   ATP + D-glucose => ADP + D-Glucose 6-phosphate + H+  (cytosol)
   Genes: 1121864.3.peg.819

21. Enolase (ENO), EC 4.2.1.11
   D-Glycerate 2-phosphate <=> H2O + Phosphoenolpyruvate  (cytosol)
   Genes: 1121864.4.1668_3.peg

22. Pyruvate Kinase (PYK), EC 2.7.1.40
   ADP + H+ + Phosphoenolpyruvate => ATP + Pyruvate  (cytosol)
   Genes: 1121864.4.1152_36.peg

23. L-Lactate Dehydrogenase (LDH_L), EC 1.1.1.27
   L-lactate + NAD+ <=> H+ + NADH + Pyruvate  (cytosol)
   Genes: (g.29600.CDS.1755 or g.29600.CDS.2070 or g.29600.CDS.678) or (g.29600.CDS.2070 or g.29600.CDS.1755 or g.29600.CDS.678)

24. fructose-1-phosphate kinase (FRUK), EC 2.7.1.56
   ATP + D-Fructose 1-phosphate => ADP + D-Fructose 1,6-bisphosphate + H+  (cytosol)
   Genes: 1121864.3.peg.1493 or 1121864.3.peg.2274 or 1121864.3.peg.335

25. glucose-1-phosphate adenylyltransferase (GLGC), EC 2.7.7.27
   ATP + D-Glucose 1-phosphate + H+ => ADP alpha-D-glucoside(2-) + Diphosphate  (cytosol)
   Genes: g.29600.CDS.2254 and g.29600.CDS.2079

26. ATPD-glucose 6-phosphotransferase (HEXb), EC 2.7.1.1
   ATP + beta D-glucose => ADP + beta-D-glucose 6-phosphate + H+  (cytosol)
   Genes: g.29600.CDS.2282

27. pyruvate dehydrogenase (dihydrolipoamide) reversible (PDHbr), EC 2.3.1.12
   S-Acetyldihydrolipoamide + CoA <=> Acetyl-CoA + dihydrolipoamide  (cytosol)
   Genes: g.29600.CDS.1795 or g.29600.CDS.1244

28. pyruvate dehydrogenase (dihydrolipoamide dehydrogenase) (PDHc), EC 1.8.1.4
   dihydrolipoamide + NAD+ => H+ + lipoamide + NADH  (cytosol)
   Genes: g.29600.CDS.1907 or g.29600.CDS.1084 or g.29600.CDS.1489

29. Phosphofructokinase (PFK_2), EC 2.7.1.11
   ATP + D-Tagatose 6-phosphate => ADP + H+ + D-Tagatose 1,6-biphosphate  (cytosol)
   Genes: ((g.29600.CDS.124 or g.29600.CDS.1272 or g.29600.CDS.173) and (g.29600.CDS.173 or g.29600.CDS.124 or g.29600.CDS.1272)) or g.29600.CDS.1598 or (g.29600.CDS.1995 or g.29600.CDS.1528) or g.29600.CDS.2235

30. Phosphoglycerate Mutase (PGM), EC 5.4.2.1, 5.4.2.11, 5.4.2.12
   D-Glycerate 2-phosphate <=> 3-Phospho-D-glycerate  (cytosol)
   Genes: 1121864.4.54_33.peg